MapMan bin: Protein modification > acetylation > NatC N-terminal acetylase complex
Species: Triticum aestivum
Database: MapMan bin assignment (PLAZA 5.0)
Identifier: 18.2.3
Parent bin: Protein modification > acetylation
Child terms with annotated genes: Protein modification > acetylation > NatC N-terminal acetylase complex > catalytic component NAA30 (3); Protein modification > acetylation > NatC N-terminal acetylase complex > auxiliary component NAA35 (3)

Protein modification > acetylation > NatC N-terminal acetylase complex > catalytic component NAA30 (3):
- LOC123041902 (N-alpha-acetyltransferase MAK3)
- LOC123116046 (N-alpha-acetyltransferase MAK3)
- LOC123180781 (N-alpha-acetyltransferase MAK3)

Protein modification > acetylation > NatC N-terminal acetylase complex > auxiliary component NAA35 (3):
LOC123128834, LOC123139282, LOC123145981
